RNA polymerase in Sphingobacterium lactis DSM 22361

Genome GCF_011046555.1 (Bacteroidota); 6 of 16 orthologous groups present.

- RpoA, DNA-directed RNA polymerase, alpha subunit/40 kD subunit (COG0202): G6N79_RS05965 (WP_103906757.1, 330 aa)
- RpoB, DNA-directed RNA polymerase, beta subunit/140 kD subunit (COG0085): G6N79_RS00550 (WP_103907696.1, 1264 aa)
- RpoC, DNA-directed RNA polymerase, beta' subunit/160 kD subunit (COG0086): G6N79_RS00545 (WP_103907695.1, 1425 aa)
- RpoD, DNA-directed RNA polymerase, sigma subunit (sigma70/sigma32) (COG0568): G6N79_RS13330 (WP_093096797.1, 286 aa)
- RpoE, DNA-directed RNA polymerase specialized sigma subunit, sigma24 family (COG1595): G6N79_RS00885 (WP_103904732.1, 196 aa), G6N79_RS02040 (WP_103904946.1, 194 aa), G6N79_RS02465 (WP_103905016.1, 191 aa), G6N79_RS02945 (WP_103906500.1, 168 aa), G6N79_RS04885 (WP_103905481.1, 181 aa), G6N79_RS05460 (WP_103907937.1, 178 aa), G6N79_RS05745 (WP_103906722.1, 202 aa), G6N79_RS06945 (WP_103906952.1, 168 aa), G6N79_RS07150 (WP_103906987.1, 191 aa), G6N79_RS07530 (WP_103907053.1, 171 aa), G6N79_RS08105 (WP_164527205.1, 180 aa), G6N79_RS08965 (WP_103908000.1, 164 aa), G6N79_RS10625 (WP_103907829.1, 159 aa), G6N79_RS11140 (WP_200818837.1, 191 aa), G6N79_RS11490 (WP_103906414.1, 202 aa), G6N79_RS12115 (WP_103906293.1, 203 aa), G6N79_RS12145 (WP_103906288.1, 208 aa), G6N79_RS13270 (WP_103905270.1, 172 aa), G6N79_RS14080 (WP_103905119.1, 188 aa), G6N79_RS14595 (WP_103905942.1, 165 aa), G6N79_RS14905 (WP_103906000.1, 176 aa), G6N79_RS14935 (WP_164527217.1, 191 aa), G6N79_RS14975 (WP_103906013.1, 199 aa), G6N79_RS16515 (WP_103905712.1, 187 aa), G6N79_RS17225 (WP_103905840.1, 177 aa), G6N79_RS17345 (WP_103905863.1, 181 aa)
- RpoN, DNA-directed RNA polymerase specialized sigma subunit, sigma54 homolog (COG1508): G6N79_RS09215 (WP_103907385.1, 487 aa)
Not found in this genome: RpoE (COG3343), RpoEps (COG5503), RpoF (COG1460), RpoZ (COG1758), FliA (COG1191), RPB5 (COG2012), RPB7 (COG1095), RPB9 (COG1594), RPB11 (COG1761), RPC10 (COG1996)
